A KEGG organism pathway
Organism: Microbacterium terricola (Prokaryotes > Bacteria > Actinomycetota > Microbacterium)
The steps and any description are KEGG's general ones. This genome's genes are matched to them by orthology.
Only part of this genome's gene assignments is listed here.

Reactions:
* L-Glutamate => L-Glutamyl 5-phosphate. ATP + L-Glutamate <=> ADP + L-Glutamyl 5-phosphate (R00239, EC 2.7.2.11). Catalysed by glutamate 5-kinase: proB (OAU46_07540).
* L-Glutamyl 5-phosphate => L-Glutamate 5-semialdehyde. L-Glutamate 5-semialdehyde + Orthophosphate + NADP+ <=> L-Glutamyl 5-phosphate + NADPH + H+ (R03313, EC 1.2.1.41). Catalysed by glutamate-5-semialdehyde dehydrogenase: OAU46_07545.

Name of this pathway: Carbapenem biosynthesis - Microbacterium terricola
KEGG pathway mtec00332
Class: Metabolism > Biosynthesis of other secondary metabolites

Carbapenems are broad-spectrum beta-lactam antibiotics, which are often considered as the antibiotics of last resort. A naturally occurring carbapenem, thienamycin, was first discovered in Streptomyces cattleya. This diagram shows how a simple carbapenem, carbapenem-3-carboxylate, is synthesized from malonyl-CoA and pyrroline-5-carboxylate. For structurally complex carbapenems, such as thienamycin, olivanic acid, epi-thienamycin and carbapenems of the OA-6129 group, uncertainty remains about the mechanism and timing for the inversion of the C-5 carbapenam bridgehead, the desaturation of the C-2/C-3 bond and the attachment of the C-2 and C-6 side chains.
